Protein homeostasis > ubiquitin-proteasome system > ubiquitin-fold protein conjugation
Prasinoderma coloniale, MapMan bin assignment (PLAZA 5.0)

Identifier: 19.2.2
Parent bin: Protein homeostasis > ubiquitin-proteasome system
Child terms with annotated genes: Protein homeostasis > ubiquitin-proteasome system > ubiquitin-fold protein conjugation > ubiquitin conjugation (ubiquitylation) (22); Protein homeostasis > ubiquitin-proteasome system > ubiquitin-fold protein conjugation > SUMO conjugation (sumoylation) (5); Protein homeostasis > ubiquitin-proteasome system > ubiquitin-fold protein conjugation > RUB/NEDD8 conjugation (neddylation) (5); Protein homeostasis > ubiquitin-proteasome system > ubiquitin-fold protein conjugation > MUB conjugation (3); Protein homeostasis > ubiquitin-proteasome system > ubiquitin-fold protein conjugation > UFM conjugation (3); Protein homeostasis > ubiquitin-proteasome system > ubiquitin-fold protein conjugation > URM conjugation (1); Protein homeostasis > ubiquitin-proteasome system > ubiquitin-fold protein conjugation > Cullin-based ubiquitylation complexes (14)

Protein homeostasis > ubiquitin-proteasome system > ubiquitin-fold protein conjugation > ubiquitin conjugation (ubiquitylation) (22):
- PRCOL_00003905
- PRCOL_00006852
- PRCOL_00004928
- PRCOL_00000857
- PRCOL_00004800
- PRCOL_00002563
- PRCOL_00005287
- PRCOL_00005121
- PRCOL_00005814
- PRCOL_00004218
- PRCOL_00000382
- PRCOL_00003665
- PRCOL_00001951
- PRCOL_00004930
- PRCOL_00005472
- PRCOL_00000786
- PRCOL_00000906
- PRCOL_00004337
- PRCOL_00002271
- PRCOL_00006444
- PRCOL_00001077
- PRCOL_00002445

Protein homeostasis > ubiquitin-proteasome system > ubiquitin-fold protein conjugation > SUMO conjugation (sumoylation) (5):
- PRCOL_00001407
- PRCOL_00001340
- PRCOL_00000706
- PRCOL_00005213
- PRCOL_00000682

Protein homeostasis > ubiquitin-proteasome system > ubiquitin-fold protein conjugation > RUB/NEDD8 conjugation (neddylation) (5):
PRCOL_00002650, PRCOL_00002962, PRCOL_00003297, PRCOL_00003509, PRCOL_00005347

Protein homeostasis > ubiquitin-proteasome system > ubiquitin-fold protein conjugation > MUB conjugation (3):
- PRCOL_00004490
- PRCOL_00004755
- PRCOL_00004233

Protein homeostasis > ubiquitin-proteasome system > ubiquitin-fold protein conjugation > UFM conjugation (3):
- PRCOL_00005996
- PRCOL_00001807
- PRCOL_00001930

Protein homeostasis > ubiquitin-proteasome system > ubiquitin-fold protein conjugation > URM conjugation (1):
PRCOL_00003278

Protein homeostasis > ubiquitin-proteasome system > ubiquitin-fold protein conjugation > Cullin-based ubiquitylation complexes (14):
- PRCOL_00004228
- PRCOL_00005444
- PRCOL_00003688
- PRCOL_00006815
- PRCOL_00006914
- PRCOL_00006356
- PRCOL_00004875
- PRCOL_00001745
- PRCOL_00004755
- PRCOL_00001919
- PRCOL_00003487
- PRCOL_00003509
- PRCOL_00006505
- PRCOL_00006106
